Pentose phosphate pathway - Candidatus Bipolaricaulis anaerobius
KEGG pathway bana00030
Organism: Candidatus Bipolaricaulis anaerobius (Prokaryotes > Bacteria > Bacteria incertae sedis > Bipolaricaulis)
Genes are placed on KEGG's reference pathway by orthology. The organism may not use every step.
Class: Metabolism > Carbohydrate metabolism

## Pentose phosphate pathway, non-oxidative phase, fructose-6P => ribose-5P (module M00007, complete in this genome)
1) D-Fructose 6-phosphate + D-Glyceraldehyde 3-phosphate <=> D-Erythrose 4-phosphate + D-Xylulose 5-phosphate (R01067, EC 2.2.1.1). Catalysed by transketolase: tktB (BARAN1_0420).
2) D-Erythrose 4-phosphate + D-Fructose 6-phosphate <=> Sedoheptulose 7-phosphate + D-Glyceraldehyde 3-phosphate. Sedoheptulose 7-phosphate + D-Glyceraldehyde 3-phosphate <=> D-Erythrose 4-phosphate + D-Fructose 6-phosphate (R08575, EC 2.2.1.2). Catalysed by transaldolase: tal (BARAN1_0362).
3) Sedoheptulose 7-phosphate + D-Glyceraldehyde 3-phosphate <=> D-Ribose 5-phosphate + D-Xylulose 5-phosphate (R01641, EC 2.2.1.1). Catalysed by transketolase: tktB.
4) D-Xylulose 5-phosphate <=> D-Ribulose 5-phosphate. D-Ribulose 5-phosphate <=> D-Xylulose 5-phosphate (R01529, EC 5.1.3.1). Catalysed by ribulose-phosphate 3-epimerase: rpe (BARAN1_0291).
5) D-Ribulose 5-phosphate <=> D-Ribose 5-phosphate. D-Ribose 5-phosphate <=> D-Ribulose 5-phosphate (R01056, EC 5.3.1.6). Catalysed by ribose 5-phosphate isomerase A: rpiA (BARAN1_0095).

## Pentose phosphate pathway (Pentose phosphate cycle) (module M00004, partly present)
1) beta-D-Glucose 6-phosphate => D-Glucono-1,5-lactone 6-phosphate. Reaction R02736 or R10907. No gene is listed for this step.
2) D-Glucono-1,5-lactone 6-phosphate => 6-Phospho-D-gluconate. Reaction R02035. No gene is listed for this step.
3) 6-Phospho-D-gluconate => D-Ribulose 5-phosphate. Reaction R01528 or R10221. No gene is listed for this step.
4) D-Ribulose 5-phosphate <=> D-Xylulose 5-phosphate. Reaction R01529 (rpe), as in step 4 of module M00007.
5) From the product of step 3: D-Ribulose 5-phosphate <=> D-Ribose 5-phosphate. Reaction R01056 (rpiA), as in step 5 of module M00007.
6) D-Ribose 5-phosphate + D-Xylulose 5-phosphate <=> Sedoheptulose 7-phosphate + D-Glyceraldehyde 3-phosphate. Reaction R01641 (tktB), as in step 3 of module M00007.
7) Sedoheptulose 7-phosphate + D-Glyceraldehyde 3-phosphate <=> D-Erythrose 4-phosphate + D-Fructose 6-phosphate. Reaction R08575 (tal), as in step 2 of module M00007.
8) D-Erythrose 4-phosphate + D-Xylulose 5-phosphate <=> D-Fructose 6-phosphate + D-Glyceraldehyde 3-phosphate. Reaction R01067 (tktB), as in step 1 of module M00007.
9) D-Fructose 6-phosphate <=> alpha-D-Glucose 6-phosphate. alpha-D-Glucose 6-phosphate <=> D-Fructose 6-phosphate (R13199, EC 5.3.1.9). Catalysed by glucose/mannose-6-phosphate isomerase: BARAN1_0069.
10) alpha-D-Glucose 6-phosphate <=> beta-D-Glucose 6-phosphate (R02739, EC 5.3.1.9). Catalysed by glucose/mannose-6-phosphate isomerase: BARAN1_0069.

## Formaldehyde assimilation, ribulose monophosphate pathway (module M00345, partly present)
1) D-Ribulose 5-phosphate + Formaldehyde <=> D-arabino-Hex-3-ulose 6-phosphate. Reaction R05338. No gene is listed for this step.
2) D-arabino-Hex-3-ulose 6-phosphate <=> D-Fructose 6-phosphate. Reaction R05339. No gene is listed for this step.
3) D-Fructose 6-phosphate => D-Fructose 1,6-bisphosphate. ATP + D-Fructose 6-phosphate <=> ADP + D-Fructose 1,6-bisphosphate (R00756, EC 2.7.1.11). Catalysed by 6-phosphofructokinase 1: pfkA (BARAN1_0585); ATP-dependent phosphofructokinase / diphosphate-dependent phosphofructokinase: pfp (BARAN1_0979).
4) D-Fructose 1,6-bisphosphate <=> D-Glyceraldehyde 3-phosphate. D-Fructose 1,6-bisphosphate <=> Glycerone phosphate + D-Glyceraldehyde 3-phosphate (R01068, EC 4.1.2.13). Catalysed by fructose 1,6-bisphosphate aldolase/phosphatase: fbp (BARAN1_0197); fructose-bisphosphate aldolase, class II: fba (BARAN1_0978).

## Further reactions
D-Ribose 5-phosphate <=> 5-Phospho-alpha-D-ribose 1-diphosphate. ATP + D-Ribose 5-phosphate <=> AMP + 5-Phospho-alpha-D-ribose 1-diphosphate (R01049, EC 2.7.6.1). Catalysed by ribose-phosphate pyrophosphokinase: prsA (BARAN1_0244).
D-Glyceraldehyde => D-Glycerate. D-Glyceraldehyde + H2O + Oxidized ferredoxin <=> D-Glycerate + H+ + Reduced ferredoxin (R08571, EC 1.2.7.5). Catalysed by aldehyde:ferredoxin oxidoreductase: aor (BARAN1_0345).
D-Fructose 6-phosphate <=> D-Fructose 1,6-bisphosphate. Diphosphate + D-Fructose 6-phosphate <=> Orthophosphate + D-Fructose 1,6-bisphosphate (R00764, EC 2.7.1.90). Catalysed by ATP-dependent phosphofructokinase / diphosphate-dependent phosphofructokinase: pfp.
D-Fructose 1,6-bisphosphate => D-Fructose 6-phosphate. D-Fructose 1,6-bisphosphate + H2O <=> D-Fructose 6-phosphate + Orthophosphate (R00762, EC 3.1.3.11). Catalysed by fructose 1,6-bisphosphate aldolase/phosphatase: fbp; fructose-1,6-bisphosphatase II: glpX (BARAN1_0121).
alpha-D-Glucose 6-phosphate <=> beta-D-Fructose 6-phosphate (R02740, EC 5.3.1.9). Catalysed by glucose/mannose-6-phosphate isomerase: BARAN1_0069.
D-Ribose <=> D-Ribose 5-phosphate. ATP + D-Ribose <=> ADP + D-Ribose 5-phosphate (R01051, EC 2.7.1.15). Catalysed by ribokinase: BARAN1_0486, BARAN1_0044.
2-Deoxy-D-ribose 5-phosphate <=> D-Glyceraldehyde 3-phosphate. 2-Deoxy-D-ribose 5-phosphate <=> D-Glyceraldehyde 3-phosphate + Acetaldehyde (R01066, EC 4.1.2.4). Catalysed by deoxyribose-phosphate aldolase: deoC (BARAN1_0436).
Deoxyribose <=> 2-Deoxy-D-ribose 5-phosphate. 2-Deoxy-D-ribose 5-phosphate + ADP <=> Deoxyribose + ATP (R02750, EC 2.7.1.15). Catalysed by ribokinase: BARAN1_0486, BARAN1_0044.

## Modules complete in this genome
PRPP biosynthesis, ribose-5P => PRPP (M00005)
Pentose phosphate pathway, non-oxidative phase, fructose-6P => ribose-5P (M00007)
